Vegetative structure development

Organism: Vitis vinifera
Source: Plant Reactome R-VVN-9031670; GO: developmental vegetative growth (GO:0080186)

Inferred computationally, by protein orthology, from the curated rice pathway; names of forms and residue numbers follow that pathway's proteins.

Parent pathway: Growth and developmental processes
Sub-pathways:
- Regulation of leaf development
- Root structure development

Genes (sub-pathways included) (41): Vitvi00g04585, Vitvi00g04866, Vitvi01g00119, Vitvi01g01618, Vitvi02g00433, Vitvi03g00368, Vitvi03g00452, Vitvi04g00127, Vitvi04g01231, Vitvi04g01360, Vitvi05g00321, Vitvi05g00630, Vitvi05g01488, Vitvi05g01634, Vitvi05g01638, Vitvi05g01990, Vitvi06g00356, Vitvi06g00381, Vitvi06g00772, Vitvi07g00042, Vitvi07g00248, Vitvi07g00299, Vitvi07g01323, Vitvi07g02990, Vitvi07g04462, Vitvi07g04486, Vitvi08g01460, Vitvi09g00156, Vitvi09g00281, Vitvi09g01287, Vitvi10g00510, Vitvi11g00137, Vitvi12g00353, Vitvi13g00019, Vitvi13g00144, Vitvi14g00484, Vitvi14g01195, Vitvi14g04156, Vitvi16g04016, Vitvi18g01682, Vitvi19g01624